A KEGG organism pathway
Organism: Kwoniella dejecticola (Eukaryotes > Fungi > Basidiomycetes > Tremellomycetes)
Projected from a reference pathway through KEGG orthologs, so not all of it need apply to this organism.

## Reaction sequence 1
1) UDP-glucose <=> UDP-alpha-D-galactose (R00291, EC 5.1.3.2). Catalysed by UDP-glucose 4-epimerase: I303_108066 (28971755).
2) UDP-alpha-D-galactose <=> UDP-alpha-D-galactofuranose (R00505, EC 5.4.99.9). Catalysed by UDP-galactopyranose mutase: I303_106309 (28970028).

## Further reactions
- D-Galactose <=> alpha-D-Galactose (R10619, EC 5.1.3.3). Catalysed by aldose 1-epimerase: I303_100360 (28964059), I303_103271 (28966993), I303_106361 (28972081).
- D-Galactonate => 2-Dehydro-3-deoxy-D-galactonate. D-Galactonate <=> 2-Dehydro-3-deoxy-D-galactonate + H2O (R03033, EC 4.2.1.6). Catalysed by galactonate dehydratase: I303_107087 (28970187).
- D-Tagatose 6-phosphate <=> D-Tagatose 1,6-bisphosphate. D-Tagatose 6-phosphate + ATP <=> D-Tagatose 1,6-bisphosphate + ADP (R03236, EC 2.7.1.11). Catalysed by 6-phosphofructokinase 1: I303_102070 (28965488).
- D-Tagatose 6-phosphate <=> D-Tagatose 1,6-bisphosphate. CTP + D-Tagatose 6-phosphate <=> CDP + D-Tagatose 1,6-bisphosphate (R03237, EC 2.7.1.11). Catalysed by 6-phosphofructokinase 1: I303_102070.
- D-Tagatose 6-phosphate <=> D-Tagatose 1,6-bisphosphate. UTP + D-Tagatose 6-phosphate <=> UDP + D-Tagatose 1,6-bisphosphate (R03238, EC 2.7.1.11). Catalysed by 6-phosphofructokinase 1: I303_102070.
- D-Tagatose 6-phosphate <=> D-Tagatose 1,6-bisphosphate. ITP + D-Tagatose 6-phosphate <=> IDP + D-Tagatose 1,6-bisphosphate (R03239, EC 2.7.1.11). Catalysed by 6-phosphofructokinase 1: I303_102070.
- alpha-D-Glucose <=> alpha-D-Glucose 6-phosphate. ATP + alpha-D-Glucose <=> ADP + alpha-D-Glucose 6-phosphate (R01786, EC 2.7.1.1). Catalysed by hexokinase: I303_102461 (28966175), I303_103661 (28967381).
- UDP-alpha-D-galactose => alpha-D-Galactosyl-(1->3)-1D-myo-inositol. UDP-alpha-D-galactose + myo-Inositol <=> UDP + alpha-D-Galactosyl-(1->3)-1D-myo-inositol (R01192, EC 2.4.1.123). Catalysed by inositol 3-alpha-galactosyltransferase: I303_103826 (28967544).
- Sucrose => D-Glucose + D-Fructose. Sucrose + H2O <=> D-Fructose + D-Glucose (R00801, EC 3.2.1.20, 3.2.1.26). Catalysed by alpha-glucosidase: I303_100845 (28964546), I303_102429 (28966143), I303_102435 (28966149); beta-fructofuranosidase: I303_100730 (28964432).
- Raffinose => Melibiose. Raffinose + H2O <=> Melibiose + D-Fructose (R02410, EC 3.2.1.26). Catalysed by beta-fructofuranosidase: I303_100730.
- Stachyose => D-Gal alpha 1->6D-Gal alpha 1->6D-Glucose. Stachyose + H2O <=> D-Gal alpha 1->6D-Gal alpha 1->6D-Glucose + D-Fructose (R03635, EC 3.2.1.26). Catalysed by beta-fructofuranosidase: I303_100730.
- D-Glucose 1-phosphate <=> UDP-glucose. UTP + D-Glucose 1-phosphate <=> Diphosphate + UDP-glucose (R00289, EC 2.7.7.9). Catalysed by UTP--glucose-1-phosphate uridylyltransferase: I303_101146 (28964851).
- D-Glucose 1-phosphate <=> alpha-D-Glucose 6-phosphate (R00959, EC 5.4.2.2). Catalysed by phosphoglucomutase: I303_105499 (28968757).

The pathway described above: Galactose metabolism - Kwoniella dejecticola
KEGG pathway kdj00052
Class: Metabolism > Carbohydrate metabolism

## Modules complete in this genome
- UDP-Galf biosynthesis, UDP-Glc => UDP-Galf (M01004)
